Protein biosynthesis > ribosome biogenesis > small ribosomal subunit (SSU) > SSU proteome > component RPS19
Oryza brachyantha, MapMan bin assignment (PLAZA 5.0)

Identifier: 17.1.3.1.21
Parent bin: Protein biosynthesis > ribosome biogenesis > small ribosomal subunit (SSU) > SSU proteome

Genes assigned to this bin (2):
- LOC102700604 (40S ribosomal protein S19)
- LOC102711730 (40S ribosomal protein S19-like)
